CTP biosynthesis via salvage pathway in Malus domestica

Class: Pyrimidine metabolism. Proteins placed by automatic annotation (unreviewed entries).

Sub-pathway: CTP from cytidine
Step 1 of 3: uridine/cytidine kinase (EC 2.7.1.48). Genes: DVH24_037391 (A0A498HJN8), DVH24_041861 (A0A498IUP7), DVH24_031623 (A0A498J268), DVH24_038250 (A0A498K9C5)
  uridine + ATP = UMP + ADP + H(+) [RHEA:16825]
  cytidine + ATP = CMP + ADP + H(+) [RHEA:24674]
